MapMan bin: Protein biosynthesis > ribosome biogenesis > rRNA biosynthesis > post-transcriptional rRNA modification > methylation > rRNA guanosine methyltransferase (RID2/Bud23/WBSCR22)
Species: Oryza sativa ssp. japonica
Database: MapMan bin assignment (PLAZA 5.0)
Identifier: 17.1.1.2.1.4
Parent bin: Protein biosynthesis > ribosome biogenesis > rRNA biosynthesis > post-transcriptional rRNA modification > methylation

Genes assigned to this bin (1):
- LOC4331056 (18S rRNA (guanine-N(7))-methyltransferase RID2)
